Organism: Setaria viridis
Source: MapMan bin assignment (PLAZA 5.0)

Genes assigned to this bin (1):
- LOC117844772 (uncharacterized LOC117844772)

MapMan bin: RNA processing > RNA modification > N6-threonylcarbamoylation > tRNA adenine-N6-methyltransferase
Identifier: 16.5.2.4
Parent bin: RNA processing > RNA modification > N6-threonylcarbamoylation
